1,6-anhydro-N-acetylmuramate degradation in Paraburkholderia atlantica

Class: Amino-sugar metabolism. Proteins placed by automatic annotation (unreviewed entries).

Member: anhydro-N-acetylmuramic acid kinase (EC 2.7.1.170). Genes: anmK (HDG40_006040, A0A7W8V9C6)
  1,6-anhydro-N-acetyl-beta-muramate + ATP + H2O = N-acetyl-D-muramate 6-phosphate + ADP + H(+) [RHEA:24952]
